Processing of Capped Intronless Pre-mRNA

Organism: Sus scrofa
Source: Reactome R-SSC-75067; GO: mRNA 3'-end processing (GO:0031124)

Inferred computationally, by protein orthology, from the curated human pathway; names of forms and residue numbers follow that pathway's proteins.

Parent pathway: Metabolism of RNA
Sub-pathways:
- Processing of Intronless Pre-mRNAs
- SLBP Dependent Processing of Replication-Dependent Histone Pre-mRNAs
- SLBP independent Processing of Histone Pre-mRNAs

Evidence (PubMed): 10571029, 7597053, 12408966, 11031238, 12242288

Participating genes (sub-pathways included) (27): CLP1, CPSF2, CPSF3, CPSF4, CPSF6, CPSF7, CSTF1, CSTF2, CSTF2T, CSTF3, FIP1L1, LSM10, LSM11, NCBP1, NCBP2, NUDT21, PABPN1, PAPOLA, PCF11, SLBP, SNRPB, SNRPD3, SNRPE, SNRPF, SNRPG, SYMPK, WDR33